Organism: Photobacterium indicum. Proteins placed by automatic annotation (unreviewed entries).

Sub-pathway: (R)-pantoate from 3-methyl-2-oxobutanoate
Step 1 of 2: 3-methyl-2-oxobutanoate hydroxymethyltransferase (EC 2.1.2.11). Genes: panB (C9J47_21340, A0A2T3L3K3)
  (6R)-5,10-methylene-5,6,7,8-tetrahydrofolate + 3-methyl-2-oxobutanoate + H2O = 2-dehydropantoate + (6S)-5,6,7,8-tetrahydrofolate [RHEA:11824]
Step 2 of 2: 2-dehydropantoate 2-reductase (EC 1.1.1.169). Genes: C9J47_09945 (A0A2T3LBV2)
  (R)-pantoate + NADP(+) = 2-dehydropantoate + NADPH + H(+) [RHEA:16233]

Sub-pathway: (R)-pantothenate from (R)-pantoate and beta-alanine
Step 1 of 1: pantoate--beta-alanine ligase (AMP-forming) (EC 6.3.2.1). Genes: panC (C9J47_21345, A0A2T3L3L8)
  (R)-pantoate + beta-alanine + ATP = (R)-pantothenate + AMP + diphosphate + H(+) [RHEA:10912]

Pathway: (R)-pantothenate biosynthesis (cofactor biosynthesis) in Photobacterium indicum.
